Threonine and Lysine Metabolism in Streptomyces aidingensis CGMCC 4 5739
Subsystem of EMBL GEMs Streptomyces aidingensis CGMCC 4 5739, a genome-scale metabolic model of Streptomyces aidingensis CGMCC 4 5739. It holds 13 reactions and 22 genes.
The model file names no subsystems; reactions are grouped by the subsystem or pathway that their identifiers have in BiGG, VMH, KEGG or MetaCyc, so a group may be only a fragment of its pathway.

1. Aspartate kinase, EC 2.7.2.4
   L-Aspartate + ATP <-> 4-Phospho-L-aspartate + ADP  (cytosol)
   Genes: WP_093838421.1

2. Aspartate-semialdehyde dehydrogenase, EC 1.2.1.11
   L-Aspartate 4-semialdehyde + NADP+ + Phosphate <-> 4-Phospho-L-aspartate + H+ + NADPH  (cytosol)
   Genes: WP_093841422.1

3. L-allo-threonine dehydrogenase, EC 1.1.1.381
   L-Allo-threonine + NADP+ <-> L-2-Amino-3-oxobutanoate + H+ + NADPH  (cytosol)
   Genes: WP_093840141.1 or WP_093841777.1

4. Homoserine dehydrogenase (NADPH), EC 1.1.1.3
   L-Homoserine + NADP+ <-> L-Aspartate 4-semialdehyde + H+ + NADPH  (cytosol)
   Genes: WP_093841038.1

5. Dihydrodipicolinate synthase
   L-Aspartate 4-semialdehyde + Pyruvate -> 2,3-Dihydrodipicolinate + H+ + 2 H2O  (cytosol)
   Genes: WP_093837987.1 or WP_093841800.1

6. Dihydrodipicolinate reductase (NADPH), EC 1.3.1.26
   2,3-Dihydrodipicolinate + H+ + NADPH -> NADP+ + 2,3,4,5-Tetrahydrodipicolinate  (cytosol)
   Genes: WP_093839617.1

7. Tetrahydrodipicolinate succinylase, EC 2.3.1.117
   H2O + Succinyl-CoA + 2,3,4,5-Tetrahydrodipicolinate -> CoA + N-Succinyl-2-L-amino-6-oxoheptanedioate  (cytosol)
   Genes: WP_093838993.1

8. Succinyldiaminopimelate transaminase, EC 2.6.1.17
   2-Oxoglutarate + N-Succinyl-LL-2,6-diaminoheptanedioate <-> L-Glutamate + N-Succinyl-2-L-amino-6-oxoheptanedioate  (cytosol)
   Genes: WP_093836882.1 or WP_093840253.1 or WP_093840946.1

9. Homoserine kinase, EC 2.7.1.39
   ATP + L-Homoserine -> ADP + H+ + O-Phospho-L-homoserine  (cytosol)
   Genes: WP_093841037.1

10. Threonine synthase, EC 4.2.3.1
   H2O + O-Phospho-L-homoserine -> Phosphate + L-Threonine  (cytosol)
   Genes: WP_093837686.1 or WP_093841054.1

11. Succinyl-diaminopimelate desuccinylase, EC 3.5.1.18
   H2O + N-Succinyl-LL-2,6-diaminoheptanedioate -> LL-2,6-Diaminoheptanedioate + Succinate  (cytosol)
   Genes: WP_093836885.1 or WP_093839741.1

12. Diaminopimelate epimerase, EC 5.1.1.7
   LL-2,6-Diaminoheptanedioate <-> Meso-2,6-Diaminoheptanedioate  (cytosol)
   Genes: WP_093841386.1

13. Diaminopimelate decarboxylase, EC 4.1.1.20
   Meso-2,6-Diaminoheptanedioate + H+ -> CO2 + L-Lysine  (cytosol)
   Genes: WP_093838291.1 or WP_093839325.1 or WP_093839379.1 or WP_093841039.1